Anaplerotic Reactions in Verminephrobacter eiseniae EF01 2
Subsystem of EMBL GEMs Verminephrobacter eiseniae EF01 2, a genome-scale metabolic model of Verminephrobacter eiseniae EF01 2. It holds 6 reactions and 7 genes.
The model file names no subsystems; reactions are grouped by the subsystem or pathway that their identifiers have in BiGG, VMH, KEGG or MetaCyc, so a group may be only a fragment of its pathway.

1. Isocitrate lyase, EC 4.1.3.1
   Isocitrate => Glyoxylate + Succinate  (cytosol)
   Genes: WP_011810816.1

2. Malate synthase, EC 2.3.3.9
   Acetyl-CoA + Glyoxylate + H2O => CoA + H+ + L-Malate  (cytosol)
   Genes: WP_011809400.1

3. Malic enzyme (NADP), EC 1.1.1.40
   L-Malate + NADP+ => CO2 + NADPH + Pyruvate  (cytosol)
   Genes: WP_011808601.1 or WP_011809410.1

4. Inorganic diphosphatase, EC 3.6.1.1
   H2O + Diphosphate => H+ + 2 Phosphate  (cytosol)
   Genes: WP_011807902.1 or WP_011810730.1

5. Inorganic triphosphatase, EC 3.6.1.25
   H2O + Inorganic triphosphate => H+ + Phosphate + Diphosphate  (cytosol)
   Genes: WP_011807902.1

6. Phosphoenolpyruvate carboxylase, EC 4.1.1.31
   CO2 + H2O + Phosphoenolpyruvate => H+ + Oxaloacetate + Phosphate  (cytosol)
   Genes: WP_011808829.1